Purine salvage in Niveibacterium microcysteis HC41

Genome GCF_017161445.1 (Betaproteobacteria); 3 of 5 orthologous groups present.

- XapA, Purine nucleoside phosphorylase (COG0005; EC 2.4.2.1): JY500_RS11445 (WP_172202713.1, 244 aa)
- Apt, Adenine/guanine phosphoribosyltransferases (COG0503; EC 2.4.2.7): JY500_RS05280 (WP_206255327.1, 201 aa), JY500_RS18615 (WP_172203339.1, 180 aa)
- HptA, Hypoxanthine-guanine phosphoribosyltransferase (COG0634; EC 2.4.2.8): JY500_RS18610 (WP_172203338.1, 186 aa)
Not found in this genome: DeoD (COG0813), Hpt1 (COG2236)
